Target: Zscan21
Organism: Mus musculus (translated from human by orthology)
Identifier: Q07231
Protein name: Zinc finger and SCAN domain-containing protein 21

Regulation collected from pathway and interaction resources:
- Binding partners, no direction known: Grap2 [HINT, HuRI, IntAct; PMID 33961781, 32296183]; Krtap10-10 [HuRI, IntAct; PMID 25416956, 32296183]; Krtap10-20 [HuRI, IntAct; PMID 25416956, 32296183]; Krtap10-21 [HuRI, IntAct; PMID 25416956, 32296183]; Krtap10-22 [HuRI, IntAct; PMID 25416956, 32296183]; Krtap10-23 [HuRI, IntAct; PMID 25416956, 32296183]; Krtap10-24 [HuRI, IntAct; PMID 25416956, 32296183]; Krtap10-25 [HuRI, IntAct; PMID 25416956, 32296183]; Krtap10-26 [HuRI, IntAct; PMID 25416956, 32296183]; Krtap10-27 [HuRI, IntAct; PMID 25416956, 32296183]; Krtap10-28 [HuRI, IntAct; PMID 25416956, 32296183]; Krtap10-29 [HuRI, IntAct; PMID 25416956, 32296183]; Krtap10-30 [HuRI, IntAct; PMID 25416956, 32296183]; Krtap10-31 [HuRI, IntAct; PMID 25416956, 32296183]; Krtap10-32 [HuRI, IntAct; PMID 25416956, 32296183]; Krtap10-33 [HuRI, IntAct; PMID 25416956, 32296183]; Krtap10-34 [HuRI, IntAct; PMID 25416956, 32296183]; Krtap10-4 [HuRI, IntAct; PMID 25416956, 32296183]; Scand1 [HINT, HPRD; PMID 16540086, 33961781]; Zfp213 [HINT, HuRI, IntAct; PMID 33961781, 32296183]; Zfp446 [HINT, HuRI, IntAct; PMID 31403225, 33961781, 25416956, 32296183]; Zkscan4 [HINT, HuRI, IntAct; PMID 33961781, 32296183]; Znf24 [HINT, HuRI, IntAct; PMID 33961781, 25416956, 32296183]; Znf496 [HuRI, IntAct; PMID 25416956, 32296183]